A KEGG organism pathway
Organism: Micromonospora robiginosa (Prokaryotes > Bacteria > Actinomycetota > Micromonospora)
Projected from a reference pathway through KEGG orthologs, so not all of it need apply to this organism.

## Reactions
  1-Hydroxymethylnaphthalene => 1-Naphthaldehyde. 1-Hydroxymethylnaphthalene + NAD+ <=> 1-Naphthaldehyde + NADH + H+ (R06917, EC 1.1.1.1). Catalysed by S-(hydroxymethyl)glutathione dehydrogenase / alcohol dehydrogenase: H1D33_17425; alcohol dehydrogenase, propanol-preferring: H1D33_21840.
  (2-Naphthyl)methanol => 2-Naphthaldehyde. (2-Naphthyl)methanol + NAD+ <=> 2-Naphthaldehyde + NADH + H+ (R06927, EC 1.1.1.1). Catalysed by S-(hydroxymethyl)glutathione dehydrogenase / alcohol dehydrogenase: H1D33_17425; alcohol dehydrogenase, propanol-preferring: H1D33_21840.

The pathway described above: Naphthalene degradation - Micromonospora robiginosa
KEGG pathway mfeu00626
Class: Metabolism > Xenobiotics biodegradation and metabolism
